Cobalamin transport and metabolism - Parabacteroides absconsus
KEGG pathway pabc04980
Organism: Parabacteroides absconsus (Prokaryotes > Bacteria > Bacteroidota > Parabacteroides)
Derived from the reference map by orthology, which does not show that the pathway is active here.
Only part of this genome's gene assignments is listed here.
Class: Organismal Systems > Digestive system

Interactions and regulation (reference wiring, genes placed by orthology)
Key: -> activation, -| inhibition, => induced expression, =| repressed expression, --- binding, -+- dissociation, ..> indirect effect, -/- lost interaction, ... state change.
Cobamide coenzyme -> mutA/scpA
Cobamide coenzyme --- meaB
meaB --- mutA/scpA

Genes
metH (NEE14_015790): 5-methyltetrahydrofolate--homocysteine methyltransferase [K00548; EC 2.1.1.13]
mutA (NEE14_008370): methylmalonyl-CoA mutase [K01847; EC 5.4.99.2]
scpA (NEE14_008375): methylmalonyl-CoA mutase [K01847; EC 5.4.99.2]
meaB (NEE14_008355): GTPase [K07588; EC 3.6.5.-]
